Organism: Malus domestica

Inferred computationally, by protein orthology, from the curated rice pathway; names of forms and residue numbers follow that pathway's proteins.

Steps (the source gives no order; links and order are inferred where one step's product is used by another):

Step 1. Synthesis of SAM
L-Met + H2O + ATP -> PPi + AdoMet + Pi
Compartment: cytosol
Catalyst: Homologues of SAM Synthase, methionine adenosyltransferase activity (EC 2.5.1.6)
Where:
  L-Met = L-methionine zwitterion
  AdoMet = S-adenosyl-L-methionine zwitterion
  Homologues of SAM Synthase = any of LOC103426242, MD09G0249900
Next: step 2

Step 2. Synthesis of nicotianamine
AdoMet -> 5'-methylthioadenosine + nicotianamine
Compartment: cytosol
Catalyst: LOC103433868, nicotianamine synthase activity (EC 2.5.1.43)
Where:
  5'-methylthioadenosine = 5'-S-methyl-5'-thioadenosine
  nicotianamine = (S,S,S)-nicotianamine

Participating genes (3): LOC103426242, LOC103433868, MD09G0249900

Pathway: Mugineic acid biosynthesis
Plant Reactome R-MDO-9025754

Parent pathway: Response to iron deficiency